Basal transcription factors - Cyanistes caeruleus (blue tit)
KEGG pathway ccae03022
Organism: Cyanistes caeruleus (blue tit) (Eukaryotes > Animals > Birds > Passeriformes)
The steps and any description are KEGG's general ones. This genome's genes are matched to them by orthology.
Class: Genetic Information Processing > Transcription

Genes
* GTF2A1 (111929926): transcription initiation factor IIA subunit 1 [K03122]
* GTF2A2 (111934201): transcription initiation factor IIA subunit 2 [K03123]
* GTF2B (111932826): transcription initiation factor IIB isoform X1 [K03124]
* TBPL1 (111927651): TATA box-binding protein-like protein 1 [K03120]
* TBPL2 (111929675): TATA box-binding protein-like protein 2 isoform X1 [K03120]
* TBP (111926903): TATA-box-binding protein [K03120]
* TAF1 (111929382): transcription initiation factor TFIID subunit 1 isoform X1 [K03125; EC 2.3.1.48, 2.7.11.1]
* TAF2 (111925082): transcription initiation factor TFIID subunit 2 isoform X1 [K03128]
* TAF7L (111929393): transcription initiation factor TFIID subunit 7-like [K03132]
* TAF8 (111939810): transcription initiation factor TFIID subunit 8 [K14649]
* TAF3 (111923136): transcription initiation factor TFIID subunit 3 [K14650]
* TAF10 (111942770): transcription initiation factor TFIID subunit 10 [K03134]
* TAF5 (111930949): transcription initiation factor TFIID subunit 5 [K03130]
* TAF5L (111926891): TAF5-like RNA polymerase II p300/CBP-associated factor-associated factor 65 kDa subunit 5L [K03130]
* TAF4 (111938057): transcription initiation factor TFIID subunit 4 [K03129]
* 111934701: transcription initiation factor TFIID subunit 4-like [K03129]
* TAF4B (111924917): transcription initiation factor TFIID subunit 4B [K03129]
* TAF12 (111939054): transcription initiation factor TFIID subunit 12 [K03126]
* TAF9B (111928589): transcription initiation factor TFIID subunit 9B [K14535]
* TAF11 (111939665): transcription initiation factor TFIID subunit 11 [K03135]
* TAF13 (111939535): transcription initiation factor TFIID subunit 13 [K03127]
* TAF15 (111937708): TATA-binding protein-associated factor 2N isoform X1 [K14651]
* 111927980: general transcription factor IIE subunit 1-like [K03136]
* GTF2E1 (111938838): general transcription factor IIE subunit 1 [K03136]
* GTF2E2 (111928988): transcription initiation factor IIE subunit beta [K03137]
* GTF2F2 (111930984): general transcription factor IIF subunit 2 [K03139; EC 5.6.2.-]
* GTF2H1 (111930800): general transcription factor IIH subunit 1 [K03141]
* GTF2H2 (111941273): general transcription factor IIH subunit 2 [K03142]
* GTF2H3 (111936360): general transcription factor IIH subunit 3 [K03143]
* ERCC3 (111945894): general transcription and DNA repair factor IIH helicase subunit XPB [K10843; EC 5.6.2.4]
* GTF2H5 (111926749): general transcription factor IIH subunit 5 [K10845]
* CDK7 (111941436): cyclin-dependent kinase 7 [K02202; EC 2.7.11.22, 2.7.11.23]
* MNAT1 (111929711): CDK-activating kinase assembly factor MAT1 isoform X1 [K10842]
* CCNH (111941638): cyclin-H isoform X1 [K06634]
* GTF2I (111937647): general transcription factor II-I isoform X1 [K03121]
